Organism: Populus trichocarpa
Source: MapMan bin assignment (PLAZA 5.0)

Genes assigned to this bin (2):
- LOC7469827 (probable UDP-N-acetylglucosamine--peptide N-acetylglucosaminyltransferase SEC)
- LOC7487728 (probable UDP-N-acetylglucosamine--peptide N-acetylglucosaminyltransferase SEC)

MapMan bin: Protein modification > glycosylation > O-linked glycosylation > serine/threonine O-linked glycosylation > N-acetylglucosamine transferase (SEC)
Identifier: 18.1.2.2.2
Parent bin: Protein modification > glycosylation > O-linked glycosylation > serine/threonine O-linked glycosylation
